# Solute transport > primary active transport > P-type ATPase superfamily > P3 family > P3A-type proton-translocating ATPase (AHA)

Organism: Setaria italica
Source: MapMan bin assignment (PLAZA 5.0)

Genes assigned to this bin (12):
- Seita.1G352000
- Seita.2G068600
- Seita.3G022000
- Seita.3G406700
- Seita.4G051400
- Seita.4G198900
- Seita.6G090800
- Seita.9G134900
- Seita.9G516100
- Seita.9G554400
- Seita.9G574900
- Seita.9G579600

Identifier: 24.1.2.3.1
Parent bin: Solute transport > primary active transport > P-type ATPase superfamily > P3 family
